Pathway: Novobiocin biosynthesis - Kutzneria sp. CA-103260
KEGG pathway kut00401
Organism: Kutzneria sp. CA-103260 (Prokaryotes > Bacteria > Actinomycetota > Kutzneria)
Derived from the reference map by orthology, which does not show that the pathway is active here.
Class: Metabolism > Biosynthesis of other secondary metabolites

[Reactions]
L-Tyrosine <=> 3-(4-Hydroxyphenyl)pyruvate. L-Tyrosine + 2-Oxoglutarate <=> 3-(4-Hydroxyphenyl)pyruvate + L-Glutamate (R00734, EC 2.6.1.1, 2.6.1.9). Catalysed by aspartate aminotransferase: JJ691_40670, JJ691_83810; histidinol-phosphate aminotransferase: hisC_1 (JJ691_20580), hisC_2 (JJ691_67210), hisC_3 (JJ691_93450), hisC_4 (JJ691_95300).
Prephenate => 3-(4-Hydroxyphenyl)pyruvate. Prephenate + NAD+ <=> 3-(4-Hydroxyphenyl)pyruvate + CO2 + NADH + H+ (R01728, EC 1.3.1.12). Catalysed by prephenate dehydrogenase: JJ691_70580, JJ691_75680.
